A KEGG organism pathway
Organism: Oceanobacillus oncorhynchi (Prokaryotes > Bacteria > Bacilli > Oceanobacillus)
Projected from a reference pathway through KEGG orthologs, so not all of it need apply to this organism.

Genes
- NP440_19800: undecaprenyl/decaprenyl-phosphate alpha-N-acetylglucosaminyl 1-phosphate transferase [K02851; EC 2.7.8.33, 2.7.8.35]
- NP440_19955: undecaprenyl/decaprenyl-phosphate alpha-N-acetylglucosaminyl 1-phosphate transferase [K02851; EC 2.7.8.33, 2.7.8.35]

The pathway described above: O-Antigen repeat unit biosynthesis - Oceanobacillus oncorhynchi
KEGG pathway oon00542
Class: Metabolism > Glycan biosynthesis and metabolism
